Organism: Tarenaya hassleriana
Source: SpiderflowerCyc enzyme list, placed on PMN pathways by enzyme name (computationally predicted pathway/genome database)

Reaction steps:
1. IMP + H2O + NAD+ <=> XMP + NADH + H+ (EC 1.1.1.205)
   enzyme: inosine 5'-monophosphate dehydrogenase, encoded by LOC104812383
2. XMP + H2O + L-glutamine + ATP => 2 H+ + L-glutamate + GMP + diphosphate + AMP (EC 6.3.5.2)
   enzyme: xanthosine-5'-phosphate:L-glutamine amido-ligase (AMP-forming), encoded by LOC104817993, LOC104809396
3. ATP + GMP <=> ADP + GDP (EC 2.7.4.8)
   enzyme: guanylate kinase, encoded by LOC104822316, LOC104824454, LOC104802208
4. ATP + GDP => ADP + GTP (EC 2.7.4.6)
   no enzyme is linked to this step in the database
5. GDP + a reduced thioredoxin => dGDP + an oxidized thioredoxin + H2O (EC 1.17.4.1)
   enzyme: ribonucleoside-diphosphate reductase, encoded by LOC104822508, LOC104823984, LOC104824831, LOC104805326, LOC104807732
6. ATP + dGDP => ADP + dGTP (EC 2.7.4.6)
   no enzyme is linked to this step in the database

Genes (11): LOC104812383, LOC104817993, LOC104809396, LOC104822316, LOC104824454, LOC104802208, LOC104822508, LOC104823984, LOC104824831, LOC104805326, LOC104807732

Pathway name: superpathway of guanosine nucleotides de novo biosynthesis I

Identifier: PWY-7228
Pathway class: Purine Nucleotide De Novo Biosynthesis
Sub-pathways: guanosine deoxyribonucleotides de novo biosynthesis I; guanosine ribonucleotides de novo biosynthesis
Linked pathways: IMP -> Inosine-5'-phosphate Biosynthesis
Evidence in the reference record: computational
